Organism: Anaerotignum propionicum DSM 1682 X2, genome GCF_001561955.1 (Clostridia); 9 of 11 orthologous groups of one pathway present.

- IlvA, Threonine deaminase (COG1171; EC 4.3.1.19): CPRO_RS01925 (WP_066047236.1, 397 aa), CPRO_RS12550 (WP_066052464.1, 401 aa)
  L-threonine = 2-oxobutanoate + NH4(+)
- IlvB, Acetolactate synthase large subunit (COG0028; EC 2.2.1.6): CPRO_RS03620 (WP_066047947.1, 552 aa)
  2 pyruvate + H(+) = (2S)-2-acetolactate + CO2
- IlvH, Acetolactate synthase small subunit (COG0440; EC 2.2.1.6): CPRO_RS03625 (WP_066047949.1, 171 aa)
  2 pyruvate + H(+) = (2S)-2-acetolactate + CO2
- IlvC, Ketol-acid reductoisomerase (COG0059; EC 1.1.1.86): CPRO_RS03630 (WP_066047951.1, 328 aa)
  (1) (2R)-2,3-dihydroxy-3-methylbutanoate + NADP(+) = (2S)-2-acetolactate + NADPH + H(+). (2) (2R,3R)-2,3-dihydroxy-3-methylpentanoate + NADP(+) = (S)-2-ethyl-2-hydroxy-3-oxobutanoate + NADPH + H(+)
- IlvD, Dihydroxyacid dehydratase (COG0129; EC 4.2.1.9): CPRO_RS04605 (WP_066048383.1, 553 aa)
  (2R)-2,3-dihydroxy-3-methylbutanoate = 3-methyl-2-oxobutanoate + H2O
- LeuA, Isopropylmalate synthase (COG0119; EC 2.3.3.13): CPRO_RS04340 (WP_066048214.1, 462 aa), CPRO_RS04595 (WP_066048375.1, 554 aa)
  3-methyl-2-oxobutanoate + acetyl-CoA + H2O = (2S)-2-isopropylmalate + CoA + H(+)
- LeuC, 3-isopropylmalate dehydratase large subunit (COG0065; EC 4.2.1.33): CPRO_RS04590 (WP_066048372.1, 424 aa)
  (2R,3S)-3-isopropylmalate = (2S)-2-isopropylmalate
- LeuD, 3-isopropylmalate dehydratase small subunit (COG0066; EC 4.2.1.33): CPRO_RS04585 (WP_066048369.1, 165 aa)
  (2R,3S)-3-isopropylmalate = (2S)-2-isopropylmalate
- AspB, Alanine aminotransferase (COG0436; EC 2.6.1.2): CPRO_RS02470 (WP_066047536.1, 389 aa), CPRO_RS03585 (WP_066047933.1, 399 aa), CPRO_RS05015 (WP_066048580.1, 394 aa), CPRO_RS05775 (WP_066048959.1, 395 aa), CPRO_RS07705 (WP_066049943.1, 396 aa), CPRO_RS12120 (WP_066052228.1, 398 aa)
  L-alanine + 2-oxoglutarate = pyruvate + L-glutamate
Not found in this genome: IlvE (COG0115), TyrB (COG1448)

Pathway or system: Isoleucine, leucine, valine biosynthesis.
